EMBL GEMs Vibrio vulnificus CECT 4999: Lysine metabolism
Organism: Vibrio vulnificus CECT 4999
6 reactions and 4 genes.
The model file names no subsystems; reactions are grouped by the subsystem or pathway that their identifiers have in BiGG, VMH, KEGG or MetaCyc, so a group may be only a fragment of its pathway.

- L-Lysine + O2 -> CO2 + H+ + H2O + 5-Aminopentanamide in the cytosol. Lysine oxygenase (EC 1.13.12.2), no gene assigned.
- H2O + 5-Aminopentanamide -> 5-Aminopentanoate + Ammonia in the cytosol. APENTAMAH (EC 3.5.1.30), no gene assigned.
- 2-Oxoglutarate + 5-Aminopentanoate <-> L-Glutamate + 5-Oxopentanoate in the cytosol. 5-aminopentanoate:2-oxoglutarate aminotransferase (EC 2.6.1.48), no gene assigned.
- H2O + NAD+ + 5-Oxopentanoate -> 2 H+ + NADH + Glutarate in the cytosol. Glutarate-semialdehyde:NAD+ oxidoreductase (EC 1.2.1.20), encoded by WP_011081453.1 or WP_039448498.1 or WP_039448777.1.
- ATP + CoA + Glutarate -> ADP + Phosphate + Glutaryl-CoA in the cytosol. Glutaryl-CoA synthetase (EC 6.2.1.6), encoded by WP_017421011.1.
- FAD + H+ + Glutaryl-CoA -> Crotonoyl-CoA + CO2 + FADH2 in the cytosol. Glutaryl-CoA dehydrogenase (citosol) (EC 1.3.99.7), no gene assigned.

Genes: WP_017421011.1, WP_011081453.1, WP_039448498.1, WP_039448777.1